Organism: Gulosibacter chungangensis. Proteins placed by automatic annotation (unreviewed entries).

Sub-pathway: AMP from IMP
Step 1 of 2: adenylosuccinate synthase (EC 6.3.4.4). Genes: purA (F8O05_10645, A0A7J5BAJ7)
  IMP + L-aspartate + GTP = N(6)-(1,2-dicarboxyethyl)-AMP + GDP + phosphate + 2 H(+) [RHEA:15753]

Pathway: AMP biosynthesis via de novo pathway (purine metabolism) in Gulosibacter chungangensis.
